Organism: Neonectria ditissima. Proteins placed by automatic annotation (unreviewed entries).

Other members. Genes: AK830_g10057 (A0A0P7AGK9)

Pathway: glycerol degradation via glycerol kinase pathway (polyol metabolism) in Neonectria ditissima.
